Biotin biosynthesis in Nonomuraea phyllanthi

Class: Cofactor biosynthesis. Proteins placed by automatic annotation (unreviewed entries).

Sub-pathway: 7,8-diaminononanoate from 8-amino-7-oxononanoate (SAM route)
Step 1 of 1: adenosylmethionine--8-amino-7-oxononanoate transaminase (EC 2.6.1.62). Genes: bioA (FH608_040780, A0A5C4VJ10)
  (8S)-8-amino-7-oxononanoate + S-adenosyl-L-methionine = S-adenosyl-4-methylsulfanyl-2-oxobutanoate + (7R,8S)-7,8-diammoniononanoate [RHEA:16861]

Sub-pathway: biotin from 7,8-diaminononanoate
Step 1 of 2: dethiobiotin synthase (EC 6.3.3.3). Genes: bioD (FH608_048435, A0A5C4V0F8), bioD (FH608_040775, A0A5C4VIZ3)
  (7R,8S)-7,8-diammoniononanoate + CO2 + ATP = (4R,5S)-dethiobiotin + ADP + phosphate + 3 H(+) [RHEA:15805]
Step 2 of 2: biotin synthase (EC 2.8.1.6). Genes: bioB (FH608_040785, A0A5C4VKX0)
  (4R,5S)-dethiobiotin + (sulfur carrier)-SH + 2 reduced [2Fe-2S]-[ferredoxin] + 2 S-adenosyl-L-methionine = (sulfur carrier)-H + biotin + 2 5'-deoxyadenosine + 2 L-methionine + 2 oxidized [2Fe-2S]-[ferredoxin] [RHEA:22060]
